Organism: Jannaschia faecimaris. Proteins placed by automatic annotation (unreviewed entries).

Sub-pathway: succinyl-CoA from propanoyl-CoA
Step 1 of 3: propionyl-CoA carboxylase (EC 6.4.1.3). Genes: SAMN05444004_11933 (A0A1H3TS36)
  propanoyl-CoA + hydrogencarbonate + ATP = (S)-methylmalonyl-CoA + ADP + phosphate + H(+) [RHEA:23720]

Pathway: propanoyl-CoA degradation (metabolic intermediate metabolism) in Jannaschia faecimaris.
